# RNA processing > pre-mRNA splicing > U2-type-intron-specific major spliceosome > U2 small nuclear ribonucleoprotein particle (snRNP) > pre-mRNA splicing factor (SFPS/DRT111)

Organism: Chenopodium quinoa
Source: MapMan bin assignment (PLAZA 5.0)

Genes assigned to this bin (2):
- AUR62027340
- AUR62042519

Identifier: 16.2.1.2.8
Parent bin: RNA processing > pre-mRNA splicing > U2-type-intron-specific major spliceosome > U2 small nuclear ribonucleoprotein particle (snRNP)
